A KEGG organism pathway
Organism: Fusobacterium animalis 7_1 (Prokaryotes > Bacteria > Fusobacteriota > Fusobacterium)
Genes are placed on KEGG's reference pathway by orthology. The organism may not use every step.

Interactions and regulation (reference wiring, genes placed by orthology)
  Key: -> activation, -| inhibition, => induced expression, =| repressed expression, --- binding, -+- dissociation, ..> indirect effect, -/- lost interaction, ... state change.
  Orthophosphoric monoester is linked to the complex of FSDG_00949 [phnC] + FSDG_00950 [phnE] + FSDG_00948 [phnD] (relation type not given)
  Spermidine/Putrescine is linked to the complex of FSDG_01424 [potA] + FSDG_01423 [potB] + FSDG_01422 [potC] + FSDG_00671 [potD] (relation type not given)
  Fe3+ is linked to the complex of FSDG_00004 [afuC]/FSDG_00095 [afuC] + FSDG_00005 [afuB]/FSDG_00096 [afuB] + FSDG_00006 [afuA]/FSDG_00094 [afuA] (relation type not given)
  Lipoprotein is linked to the complex of FSDG_00970 [lolD] + FSDG_00971 [lolC_E_F] (relation type not given)
  L-Arginine/L-Lysine/L-Histidine is linked to the complex of FSDG_00913 [artP] + FSDG_00915 [artQ] + FSDG_00914 [artR] (relation type not given)
  Lipopolysaccharide is linked to the complex of FSDG_00280 [lptB] + FSDG_00435 [lptG] + FSDG_00434 [lptF] (relation type not given)
  Betaine/Choline/L-Proline is linked to the complex of FSDG_01817 [opuA] + FSDG_01816 [opuC] (relation type not given)
  L-Valine/L-Leucine/L-Isoleucine is linked to the complex of FSDG_01222 [livF] + FSDG_01223 [livG] + FSDG_01224 [livM] + FSDG_01225 [livH] + FSDG_01226 [livK] (relation type not given)
  D-Methionine is linked to the complex of FSDG_00700 [metN] + FSDG_00699 [metI] + FSDG_00698 [metQ] (relation type not given)
  Nickel(2+) is linked to the complex of FSDG_01689 [nikE] + FSDG_01688 [nikD] + FSDG_01687 [nikC] + FSDG_01686 [nikB] + FSDG_01685 [nikA] (relation type not given)
  Zinc cation is linked to the complex of FSDG_01414 [znuC] + FSDG_01415 [znuB] + FSDG_01412 [znuA]/FSDG_01413 [znuA] (relation type not given)
  Zinc cation/Manganese/Fe2+ is linked to the complex of FSDG_00709 [troB] + FSDG_00711 [troD] + FSDG_00710 [troC] + FSDG_00708 [troA] (relation type not given)
  Methyl beta-D-galactoside is linked to the complex of FSDG_00828 [mglA] + FSDG_00829 [mglC] + FSDG_00827 [mglB] (relation type not given)
  Nickel is linked to FSDG_00519 [cbiK]/FSDG_00911 [cbiK] (relation type not given)

Genes
  FSDG_00006: hypothetical protein [K02012]
  FSDG_00094: hypothetical protein [K02012]
  FSDG_00005: hypothetical protein [K02011]
  FSDG_00096: hypothetical protein [K02011]
  FSDG_00004: hypothetical protein [K02010; EC 7.2.2.7]
  FSDG_00095: Fe(3+) ions import ATP-binding protein FbpC [K02010; EC 7.2.2.7]
  FSDG_00671: hypothetical protein [K11069]
  FSDG_01422: hypothetical protein [K11070]
  FSDG_01423: hypothetical protein [K11071]
  FSDG_01424: spermidine/putrescine import ATP-binding protein PotA [K11072; EC 7.6.2.11]
  FSDG_01816: hypothetical protein [K05845]
  FSDG_01817: hypothetical protein [K05847; EC 7.6.2.9]
  FSDG_00827: hypothetical protein [K10540]
  FSDG_00829: hypothetical protein [K10541]
  FSDG_00828: galactose/methyl galactoside import ATP-binding protein MglA [K10542; EC 7.5.2.11]
  FSDG_00948: phosphate/phosphite/phosphonate ABC transporters, periplasmic binding protein [K02044]
  FSDG_00950: hypothetical protein [K02042]
  FSDG_00949: phosphonate import ATP-binding protein PhnC [K02041; EC 7.3.2.2]
  FSDG_00913: hypothetical protein [K23059]
  FSDG_00915: His/Glu/Gln/Arg/opine family amino ABC transporter, permease, 3-TM region [K17077]
  FSDG_00914: hypothetical protein [K23060; EC 7.4.2.1]
  FSDG_01226: hypothetical protein [K01999]
  FSDG_01225: hypothetical protein [K01997]
  FSDG_01224: hypothetical protein [K01998]
  FSDG_01223: hypothetical protein [K01995]
  FSDG_01222: hypothetical protein [K01996]
  FSDG_00698: YaeC family lipoprotein [K02073]
  FSDG_00699: hypothetical protein [K02072]
  FSDG_00700: methionine import ATP-binding protein MetN [K02071]
  FSDG_01685: nickel ABC transporter, nickel/metallophore periplasmic binding protein [K15584]
  FSDG_01686: hypothetical protein [K15585]
  FSDG_01687: hypothetical protein [K15586]
  FSDG_01688: hypothetical protein [K15587; EC 7.2.2.11]
  FSDG_01689: hypothetical protein [K10824; EC 7.2.2.11]
  FSDG_01412: hypothetical protein [K09815]
  FSDG_01413: hypothetical protein [K09815]
  FSDG_01415: hypothetical protein [K09816]
  FSDG_01414: hypothetical protein [K09817; EC 7.2.2.20]
  FSDG_00708: hypothetical protein [K11707]
  FSDG_00710: hypothetical protein [K11708]
  FSDG_00711: hypothetical protein [K11709]
  FSDG_00709: hypothetical protein [K11710; EC 7.2.2.5]
  FSDG_00519: hypothetical protein [K10094]
  FSDG_00911: hypothetical protein [K10094]
  FSDG_00971: LolC/E family lipoprotein releasing system, transmembrane protein [K09808]
  FSDG_00970: lipoprotein-releasing system ATP-binding protein LolD [K09810; EC 7.6.2.-]
  FSDG_00434: hypothetical protein [K07091]
  FSDG_00435: hypothetical protein [K11720]
  FSDG_00280: hypothetical protein [K06861; EC 7.5.2.5]
  FSDG_01216: hypothetical protein [K09811]
  FSDG_00665: hypothetical protein [K14698; EC 7.-.-.-]
  FSDG_00666: hypothetical protein [K14699; EC 7.-.-.-]
  FSDG_01180: hypothetical protein [K05685; EC 7.6.2.-]

The pathway described above: ABC transporters - Fusobacterium animalis 7_1
KEGG pathway fne02010
Class: Environmental Information Processing > Membrane transport
